Triacylglycerol biosynthesis in Marinobacter psychrophilus

Class: Glycerolipid metabolism. Proteins placed by automatic annotation (unreviewed entries).

Member: diacylglycerol O-acyltransferase (EC 2.3.1.20). Genes: ABA45_15915 (A0A0H4I7L8), ABA45_14795 (A0A0H4IEZ4), ABA45_16230 (A0A0H4IFU1)
  an acyl-CoA + a 1,2-diacyl-sn-glycerol = a triacyl-sn-glycerol + CoA [RHEA:10868]
